Predicted complex CLIC2-CLIC4-CLIC5-CLIC6 and others
Organism: Homo sapiens
Complex Portal accession: CPX-21423

Components:
CLIC2 (Chloride intracellular channel protein 2, UniProt O15247)
TPRN (Taperin, UniProt Q4KMQ1)
OGFOD1 (Prolyl 3-hydroxylase OGFOD1, UniProt Q8N543)
CLIC6 (Chloride intracellular channel protein 6, UniProt Q96NY7)
CLIC5 (Chloride intracellular channel protein 5, UniProt Q9NZA1)
CLIC4 (Chloride intracellular channel protein 4, UniProt Q9Y696)

hu.MAP: huMAP3_10272.1
Evidence: machine learning method evidence used in automatic assertion (ECO:0008004)